Organism: Agrococcus carbonis. Proteins placed by automatic annotation (unreviewed entries).

Sub-pathway: FMN from riboflavin (ATP route)
Step 1 of 1: riboflavin kinase (EC 2.7.1.26); FAD synthase (EC 2.7.7.2). Genes: SAMN04489719_2378 (A0A1H1SF71)
  riboflavin + ATP = FMN + ADP + H(+) [RHEA:14357]
  FMN + ATP + H(+) = FAD + diphosphate [RHEA:17237]

Pathway: FMN biosynthesis (cofactor biosynthesis) in Agrococcus carbonis.
